Cell wall polysaccharide biosynthesis in Natronosporangium hydrolyticum

Class: Cell wall biogenesis. Proteins placed by automatic annotation (unreviewed entries).

Other members. Genes: JQS43_22510 (A0A895YFR1)
